A KEGG organism pathway
Organism: Cereibacter azotoformans (Prokaryotes > Bacteria > Alphaproteobacteria > Cereibacter)
Projected from a reference pathway through KEGG orthologs, so not all of it need apply to this organism.

Reaction sequence 1:
1) Pyruvate + Thiamin diphosphate => 2-(alpha-Hydroxyethyl)thiamine diphosphate. Pyruvate + Thiamin diphosphate <=> 2-(alpha-Hydroxyethyl)thiamine diphosphate + CO2 (R00014, EC 1.2.4.1). Catalysed by pyruvate dehydrogenase E1 component subunit alpha: pdhA (LV780_05110); pyruvate dehydrogenase E1 component subunit beta: LV780_05105.
2) 2-(alpha-Hydroxyethyl)thiamine diphosphate + Enzyme N6-(lipoyl)lysine <=> [Dihydrolipoyllysine-residue acetyltransferase] S-acetyldihydrolipoyllysine + Thiamin diphosphate (R03270, EC 1.2.4.1). Catalysed by pyruvate dehydrogenase E1 component subunit alpha: pdhA; pyruvate dehydrogenase E1 component subunit beta: LV780_05105.
3) [Dihydrolipoyllysine-residue acetyltransferase] S-acetyldihydrolipoyllysine <=> Acetyl-CoA + Enzyme N6-(dihydrolipoyl)lysine. Acetyl-CoA + Enzyme N6-(dihydrolipoyl)lysine <=> CoA + [Dihydrolipoyllysine-residue acetyltransferase] S-acetyldihydrolipoyllysine (R02569, EC 2.3.1.12). Catalysed by pyruvate dehydrogenase E2 component (dihydrolipoyllysine-residue acetyltransferase): LV780_05100.
Alternative to steps 1-3: Pyruvate => Acetyl-CoA. Pyruvate + CoA + NAD+ <=> Acetyl-CoA + CO2 + NADH + H+ (R00209, EC 1.2.1.104). Catalysed by pyruvate dehydrogenase E1 component subunit alpha: pdhA; pyruvate dehydrogenase E1 component subunit beta: LV780_05105; dihydrolipoyl dehydrogenase: lpdA (LV780_00375), lpdA (LV780_08110); pyruvate dehydrogenase E2 component (dihydrolipoyllysine-residue acetyltransferase): LV780_05100.
4) Enzyme N6-(dihydrolipoyl)lysine <=> Enzyme N6-(lipoyl)lysine. Enzyme N6-(dihydrolipoyl)lysine + NAD+ <=> Enzyme N6-(lipoyl)lysine + NADH + H+ (R07618, EC 1.8.1.4). Catalysed by dihydrolipoyl dehydrogenase: lpdA.

Reaction sequence 2:
1) Acetyl-CoA <=> Acetyl phosphate. Acetyl-CoA + Orthophosphate <=> CoA + Acetyl phosphate (R00230, EC 2.3.1.8). Catalysed by phosphate acetyltransferase: LV780_14575.
2) Acetyl phosphate <=> Acetate. ATP + Acetate <=> ADP + Acetyl phosphate (R00315, EC 2.7.2.1). Catalysed by acetate kinase: LV780_14580.

Reaction sequence 3:
1) (S)-Malate <=> Pyruvate + CO2. (S)-Malate + NADP+ <=> Pyruvate + CO2 + NADPH + H+ (R00216, EC 1.1.1.40). Catalysed by malate dehydrogenase (oxaloacetate-decarboxylating)(NADP+): LV780_01180, LV780_14770.
2) Pyruvate <=> Phosphoenolpyruvate. ATP + Pyruvate + Orthophosphate <=> AMP + Phosphoenolpyruvate + Diphosphate (R00206, EC 2.7.9.1). Catalysed by pyruvate, orthophosphate dikinase: LV780_02945.

Further reactions:
Oxaloacetate <=> (S)-Malate. (S)-Malate + NAD+ <=> Oxaloacetate + NADH + H+ (R00342, EC 1.1.1.37). Catalysed by malate dehydrogenase: mdh (LV780_00405).
Phosphoenolpyruvate => Pyruvate. ATP + Pyruvate <=> ADP + Phosphoenolpyruvate (R00200, EC 2.7.1.40). Catalysed by pyruvate kinase: pyk (LV780_11375).
Acetate <=> Acetyl adenylate. ATP + Acetate <=> Diphosphate + Acetyl adenylate (R00316, EC 6.2.1.1). Catalysed by acetyl-CoA synthetase: acs (LV780_02245), acs (LV780_16660).
Acetyl adenylate <=> Acetyl-CoA. Acetyl adenylate + CoA <=> AMP + Acetyl-CoA (R00236, EC 6.2.1.1). Catalysed by acetyl-CoA synthetase: acs.
Acetyl-CoA => Acetoacetyl-CoA. 2 Acetyl-CoA <=> CoA + Acetoacetyl-CoA (R00238, EC 2.3.1.9). Catalysed by acetyl-CoA C-acetyltransferase: LV780_00055, LV780_10395, LV780_11270, LV780_15970.
Acetyl-CoA => (R)-2-Hydroxybutane-1,2,4-tricarboxylate. Acetyl-CoA + H2O + 2-Oxoglutarate <=> (R)-2-Hydroxybutane-1,2,4-tricarboxylate + CoA (R00271, EC 2.3.3.14). Catalysed by homocitrate synthase NifV: nifV (LV780_05935).
Acetyl-CoA => (S)-Malate. (S)-Malate + CoA <=> Acetyl-CoA + H2O + Glyoxylate (R00472, EC 2.3.3.9). Catalysed by malate synthase: LV780_12230.
Pyruvate => Oxaloacetate. ATP + Pyruvate + HCO3- <=> ADP + Orthophosphate + Oxaloacetate (R00344, EC 6.4.1.1). Catalysed by pyruvate carboxylase: LV780_03110.
Acetate <=> Acetyl-CoA. Succinyl-CoA + Acetate <=> Acetyl-CoA + Succinate (R10343, EC 2.8.3.18). Catalysed by succinyl-CoA:acetate CoA-transferase: LV780_09820.
Acetyl-CoA => Malonyl-CoA. ATP + Acetyl-CoA + HCO3- <=> ADP + Orthophosphate + Malonyl-CoA (R00742, EC 6.4.1.2). Catalysed by acetyl-CoA carboxylase, biotin carboxylase subunit: accC (LV780_06505); acetyl-CoA carboxylase carboxyl transferase subunit alpha: LV780_11340; acetyl-CoA carboxylase carboxyl transferase subunit beta: accD (LV780_12940); acetyl-CoA carboxylase biotin carboxyl carrier protein: accB (LV780_06510).
Acetyl-CoA <=> Acetate. Acetyl-CoA + Propanoate <=> Acetate + Propanoyl-CoA (R00928, EC 2.8.3.1). Catalysed by propionate CoA-transferase: LV780_07030, LV780_06960.
Acetyl-CoA => alpha-Isopropylmalate. alpha-Isopropylmalate + CoA <=> Acetyl-CoA + 3-Methyl-2-oxobutanoic acid + H2O (R01213, EC 2.3.3.13). Catalysed by 2-isopropylmalate synthase: LV780_07245, cimA (LV780_09260).
(R)-Lactate => Pyruvate. (R)-Lactate + 2 Ferricytochrome c <=> Pyruvate + 2 Ferrocytochrome c + 2 H+ (R00197, EC 1.1.2.4). Catalysed by D-lactate dehydrogenase (cytochrome): LV780_03250.
(R)-Lactate <=> Pyruvate. (R)-Lactate + NAD+ <=> Pyruvate + NADH + H+ (R00704, EC 1.1.1.28). Catalysed by D-lactate dehydrogenase: LV780_10570.
Oxaloacetate <=> Phosphoenolpyruvate. ATP + Oxaloacetate <=> ADP + Phosphoenolpyruvate + CO2 (R00341, EC 4.1.1.49). Catalysed by phosphoenolpyruvate carboxykinase (ATP): LV780_11780.
Phosphoenolpyruvate => Pyruvate. Nucleoside triphosphate + Pyruvate <=> NDP + Phosphoenolpyruvate (R02320, EC 2.7.1.40). Catalysed by pyruvate kinase: pyk.
(S)-Malate <=> Fumarate. (S)-Malate <=> Fumarate + H2O (R01082, EC 4.2.1.2). Catalysed by fumarate hydratase, class II: fumC (LV780_03340).
(S)-Lactate => Pyruvate. (S)-Lactate + 2 Ferricytochrome c <=> Pyruvate + 2 Ferrocytochrome c + 2 H+ (R00196, EC 1.1.2.3). Catalysed by L-lactate dehydrogenase (cytochrome): LV780_01540.
Acetaldehyde <=> Acetate. Acetaldehyde + NAD+ + H2O <=> Acetate + NADH + H+ (R00710, EC 1.2.1.3). Catalysed by aldehyde dehydrogenase (NAD+): LV780_13405, LV780_19070.
Ethanol <=> Acetaldehyde. Ethanol + NAD+ <=> Acetaldehyde + NADH + H+ (R00754, EC 1.1.1.1). Catalysed by S-(hydroxymethyl)glutathione dehydrogenase / alcohol dehydrogenase: LV780_08630.
(R)-S-Lactoylglutathione => (R)-Lactate. (R)-S-Lactoylglutathione + H2O <=> Glutathione + (R)-Lactate (R01736, EC 3.1.2.6). Catalysed by hydroxyacylglutathione hydrolase: gloB (LV780_09930).
(R)-Lactaldehyde <=> Methylglyoxal. (R)-Lactaldehyde + NAD+ <=> Methylglyoxal + NADH + H+ (R02527, EC 1.1.1.79). Catalysed by glyoxylate/hydroxypyruvate reductase: LV780_09170.
(R)-S-Lactoylglutathione <=> Methylglyoxal. (R)-S-Lactoylglutathione <=> Glutathione + Methylglyoxal (R02530, EC 4.4.1.5). Catalysed by lactoylglutathione lyase: LV780_03510, LV780_15835.

Compounds on the reference map, across all species:
Pyruvate; Acetyl-CoA; Acetate; Oxaloacetate; Succinate; Formate; Thiamin diphosphate; Phosphoenolpyruvate; Malonyl-CoA; Acetaldehyde; Fumarate; (S)-Malate; (S)-Lactate; Acetyl phosphate; (R)-Lactate; Acetoacetyl-CoA; (S)-Lactaldehyde; Ethanol; Methylglyoxal; (R)-Lactaldehyde; (R)-2-Hydroxybutane-1,2,4-tricarboxylate; (R)-2-Ethylmalate; alpha-Isopropylmalate; Acetylenedicarboxylate; (R)-S-Lactoylglutathione; 2-Hydroxyethylenedicarboxylate; 2-(alpha-Hydroxyethyl)thiamine diphosphate; Acetyl adenylate; 2-Propylmalate; Enzyme N6-(lipoyl)lysine; Enzyme N6-(dihydrolipoyl)lysine; [Dihydrolipoyllysine-residue acetyltransferase] S-acetyldihydrolipoyllysine

Name of this pathway: Pyruvate metabolism - Cereibacter azotoformans
KEGG pathway cazt00620
Class: Metabolism > Carbohydrate metabolism

Modules complete in this genome:
Phosphate acetyltransferase-acetate kinase pathway, acetyl-CoA => acetate (M00579)
Pyruvate oxidation, pyruvate => acetyl-CoA (M00307)
CAM (Crassulacean acid metabolism), light (M00169)

Related pathways:
Glycolysis / Gluconeogenesis; Citrate cycle (TCA cycle); Fatty acid biosynthesis; Alanine, aspartate and glutamate metabolism; Glycine, serine and threonine metabolism; Valine, leucine and isoleucine biosynthesis; Lysine biosynthesis; Glyoxylate and dicarboxylate metabolism; Propanoate metabolism; Butanoate metabolism; Nicotinate and nicotinamide metabolism
